2583377.4 (emmamglass/ProbioticsAndWomensHealth): Inositol phosphate metabolism
Organism: Saccharibacillus brassicae
9 reactions and 25 genes.
The model file names no subsystems; reactions are grouped by the subsystem or pathway that their identifiers have in BiGG, VMH, KEGG or MetaCyc, so a group may be only a fragment of its pathway.
Identifiers like saca:FFV09_05795 are KEGG genes, often of other species, which seem to stand in for this genome's matching genes.

1. 3D-(3,5/4)-Trihydroxycyclohexane-1,2-Dione Acylhydrolase (Decyclizing), EC 3.7.1.-, 3.7.1.22
   5-Deoxy glucuronic acid + H+ → DKDI + H2O  (cytosol)
   Genes: saca:FFV09_05795

2. 5-Deoxy-Glucuranate Isomerase, EC 5.3.1.-
   5-Deoxy glucuronic acid ⇌ DKH  (cytosol)
   Genes: saca:FFV09_05805

3. D-Chiro-Inositol:Nad+ Oxidoreductase, EC 1.1.1.18, 1.1.1.369
   (+)-chiro-inositol + NAD ⇌ (2R,3R,4S,5S,6R)-2,3,4,5,6-pentahydroxycyclohexanone + NADH + H+  (cytosol)
   Genes: pbd:PBOR_06785 or lit:FPZ52_13090 or asla:NCTC11923_01131 or kol:Kole_0987 or saca:FFV09_05820 or saca:FFV09_06565 or muh:HYN43_022425

4. scyllo-inositol:NADP+ oxidoreductase, EC 1.1.1.-, 1.1.1.371
   scyllo-Inositol + NADP ⇌ NADPH + H+ + 2-Inosose  (cytosol)
   Genes: vte:BHY08_08800 or saca:FFV09_17350 or saca:FFV09_18155 or ecas:ECBG_02535 or abf:AMK58_28225 or pvs:A1sIA79_01640

5. 2,4,6/3,5-Pentahydroxycyclohexanone hydro-lyase, EC 4.2.1.44
   2-Inosose → DKDI + H2O  (cytosol)
   Genes: pih:UB51_23660 or satk:SA2016_1509 or mut:GVT53_10535 or saca:FFV09_05825 or mprt:ET475_06390

6. Scyllo-Inositol:Nad+ Oxidoreductase, EC 1.1.1.-, 1.1.1.370
   scyllo-Inositol + NAD ⇌ NADH + H+ + 2-Inosose  (cytosol)
   Genes: actt:DDD63_03625 or mhd:Marky_0949

7. 1D-myo-Inositol 1-phosphate phosphohydrolase, EC 3.1.3.25
   Inositol 1-phosphate + H2O → Phosphate + L-Inositol  (cytosol)
   Genes: eat:EAT1b_2794 or saca:FFV09_14030

8. 1D-myo-Inositol 4-phosphate phosphohydrolase, EC 3.1.3.25
   Inositol 4-phosphate + H2O → Phosphate + L-Inositol  (cytosol)
   Genes: eat:EAT1b_2794 or saca:FFV09_14030

9. ATP:5-dehydro-2-deoxy-D-gluconate 6-phosphotransferase, EC 2.7.1.92
   5-Dehydro-2-deoxy-D-gluconate + ATP ⇌ DKHP + ADP + H+  (cytosol)
   Genes: saca:FFV09_05800